Cationic antimicrobial peptide (CAMP) resistance - Isorropodon fossajaponicum endosymbiont
KEGG pathway ifo01503
Organism: Isorropodon fossajaponicum endosymbiont (Prokaryotes > Bacteria > other Gammaproteobacteria > unclassified Gammaproteobacteria)
Derived from the reference map by orthology, which does not show that the pathway is active here.
Class: Human Diseases > Drug resistance: antimicrobial

[Interactions and regulation (reference wiring, genes placed by orthology)]
  CVFO_1114 [acrA] binds CVFO_1113 [acrB].
  The complex of CVFO_1114 [acrA] + CVFO_1113 [acrB] binds CVFO_0298 [tolC].
  lpxA activates KDO2-lipid A.

[Genes]
  eptA (CVFO_0088): phosphoethanolamine transferase [K03760; EC 2.7.8.43]
  amiB (CVFO_0526): N-acetylmuramoyl-L-alanine amidase [K01448; EC 3.5.1.28]
  dsbA (CVFO_0332): thiol:disulfide interchange protein DsbA [K03673; EC 1.8.4.15]
  CVFO_1114: RND family efflux transporter MFP subunit [K03585]
  CVFO_1113: RND family efflux transporter inner membrane protein [K18138]
  CVFO_0298: conserved hypothetical protein [K12340]
  lpxA (CVFO_1125): UDP-N-acetylglucosamine acyltransferase [K00677; EC 2.3.1.129]
